Alpha-ribazole biosynthesis in Roseovarius tolerans

Class: Nucleoside biosynthesis. Proteins placed by automatic annotation (unreviewed entries).

Sub-pathway: alpha-ribazole from 5,6-dimethylbenzimidazole
Step 1 of 2: nicotinate-nucleotide--dimethylbenzimidazole phosphoribosyltransferase (EC 2.4.2.21). Genes: cobU (ROTO_28960, A0A0L6CS15)
  5,6-dimethylbenzimidazole + nicotinate beta-D-ribonucleotide = alpha-ribazole 5'-phosphate + nicotinate + H(+) [RHEA:11196]
